One subsystem of AGORA2 Dorea longicatena ERR1204063, a genome-scale metabolic model of Dorea longicatena ERR1204063, version 2.01: 10 reactions and 13 genes.

- D-Erythrose 4-phosphate + H2O + Phosphoenolpyruvate -> 2-Dehydro-3-deoxy-D-arabino-heptonate 7-phosphate + phosphate in the cytosol. 3-deoxy-D-arabino-heptulosonate 7-phosphate synthetase (EC 4.1.2.15), encoded by unknown gene and ERR1204063.contigs.RAST.CDS.1576 and ERR1204063.contigs.RAST.CDS.810.
- 2-Dehydro-3-deoxy-D-arabino-heptonate 7-phosphate -> 3-Dehydroquinate + phosphate in the cytosol. 3-dehydroquinate synthase (EC 4.2.3.4), encoded by ERR1204063.contigs.RAST.CDS.1575.
- 3-Dehydroquinate -> 3-Dehydroshikimate + H2O in the cytosol. 3-dehydroquinate dehydratase, irreversible (EC 4.2.1.10), encoded by ERR1204063.contigs.RAST.CDS.1378.
- 3-Dehydroshikimate + H+ + NADPH <-> NADP+ + Shikimate in the cytosol. shikimate dehydrogenase (EC 1.1.1.25), encoded by ERR1204063.contigs.RAST.CDS.1377 or ERR1204063.contigs.RAST.CDS.1381.
- ATP + Shikimate -> ADP + H+ + Shikimate 5-phosphate in the cytosol. shikimate kinase (EC 2.7.1.71), encoded by ERR1204063.contigs.RAST.CDS.1241 or ERR1204063.contigs.RAST.CDS.1616.
- Phosphoenolpyruvate + Shikimate 5-phosphate <-> 5-O-(1-Carboxyvinyl)-3-phosphoshikimate + phosphate in the cytosol. 3-phosphoshikimate 1-carboxyvinyltransferase (EC 2.5.1.19), encoded by ERR1204063.contigs.RAST.CDS.2128.
- 5-O-(1-Carboxyvinyl)-3-phosphoshikimate -> chorismate + phosphate in the cytosol. chorismate synthase (EC 4.2.3.5), encoded by ERR1204063.contigs.RAST.CDS.1401.
- L-Arogenate + Oxaloacetate <-> L-aspartate + Prephenate in the cytosol. L-arogenate:2-oxoglutarate aminotransferase (EC 2.6.1.57), encoded by ERR1204063.contigs.RAST.CDS.813.
- H+ + Prephenate -> CO2 + H2O + keto-phenylpyruvate in the cytosol. prephenate dehydratase (EC 4.2.1.51), encoded by ERR1204063.contigs.RAST.CDS.1369.
- 2-Oxoglutarate + L-phenylalanine <-> L-glutamate + keto-phenylpyruvate in the cytosol. Phenylalanine Transaminase (EC 2.6.1.1, 2.6.1.42, 2.6.1.5, 2.6.1.57, 2.6.1.58, 2.6.1.9), encoded by ERR1204063.contigs.RAST.CDS.813 or (unknown gene and ERR1204063.contigs.RAST.CDS.812).

Subsystem: Phenylalanine metabolism